Glutathione metabolism in [Faecalibacterium] sp. CAG:74 (metagenomic species pangenome msp_0034)
Subsystem of Gut microbiome atlas model msp_0034, a genome-scale metabolic model of [Faecalibacterium] sp. CAG:74 (metagenomic species pangenome msp_0034). It holds 5 reactions.
The model file names no subsystems; reactions are grouped by the subsystem or pathway that their identifiers have in BiGG, VMH, KEGG or MetaCyc, so a group may be only a fragment of its pathway.

- NADPH + H+ + Oxidized glutathione -> NADP + 2 GSH in the cytosol. glutathione:NADP+ oxidoreductase (EC 1.6.4.2, 1.8.1.7), no gene assigned.
- H2O + GSH <-> L-Glutamate + Cys-Gly in the cytosol. glutathione hydralase (periplasmic) (EC 2.3.2.2, 3.4.11.4), no gene assigned.
- H2O + Cys-Gly <-> Glycine + L-Cysteine in the cytosol. membrane alanyl aminopeptidase (EC 3.4.11.2, 3.4.11.1, 3.4.11.23, 3.4.13.3), no gene assigned.
- NADP + Isocitrate -> NADPH + CO2 + 2-Oxoglutarate in the cytosol. Isocitrate:NADP+ oxidoreductase (decarboxylating) (EC 1.1.1.42), no gene assigned.
- S-Adenosylmethioninamine + Cadaverine -> H+ + 5-Methylthioadenosine + Aminopropylcadaverine in the cytosol. S-adenosylmethioninamine:cadaverine 3-aminopropyltransferase (EC 2.5.1.16), no gene assigned.